Pathway: Peroxisome - Anaerostipes caccae
KEGG pathway acac04146
Organism: Anaerostipes caccae (Prokaryotes > Bacteria > Clostridia > Anaerostipes)
Genes are placed on KEGG's reference pathway by orthology. The organism may not use every step.
Class: Cellular Processes > Transport and catabolism

[Genes]
  EYQ97_04135: NADP-dependent isocitrate dehydrogenase [K00031; EC 1.1.1.42]
  EYQ97_05115: superoxide dismutase [K04564; EC 1.15.1.1]
